L-arabinan degradation in Sclerotinia sclerotiorum 1980 UF-70

Class: Glycan metabolism. Proteins placed by automatic annotation (unreviewed entries).

Other members. Genes: SS1G_00929 (A7E6K4), SS1G_02462 (A7EAX7), SS1G_03602 (A7EE62), SS1G_11922 (A7F3S6)
